One subsystem of EMBL GEMs Chryseobacterium indologenes CI 885, a genome-scale metabolic model of Chryseobacterium indologenes CI 885: 87 reactions and 37 genes.
The model file names no subsystems; reactions are grouped by the subsystem or pathway that their identifiers have in BiGG, VMH, KEGG or MetaCyc, so a group may be only a fragment of its pathway.

reaction | equation | compartment | EC | gene rule | PMID
Adenylate kinase | AMP + ATP ⇌ 2 ADP | cytosol | 2.7.4.3 | WP_062696881.1 | -
Adentylate kinase (GTP) | AMP + GTP ⇌ ADP + GDP | cytosol | 2.7.4.4 | WP_062696881.1 | -
Ap4A synthetase | 2 ATP + H+ → P1,P4-Bis(5'-adenosyl) tetraphosphate + Diphosphate | cytosol | 2.7.7 | WP_062697024.1 | -
Ap4A hydrolase | P1,P4-Bis(5'-adenosyl) tetraphosphate + H2O → 2 ADP + 2 H+ | cytosol | 3.6.1.41 | WP_062700680.1 | -
ATP amine hydrolysis (spontaneous) | ATP + H+ + H2O → ITP + Ammonium | cytosol | 3.5.4.18 | none (spontaneous) | -
Adentylate kinase (ITP) | AMP + ITP ⇌ ADP + IDP | cytosol | - | WP_062696881.1 | -
Nucleoside-triphosphatase (ITP) | H2O + ITP → H+ + IDP + Phosphate | cytosol | 3.6.1.5 | WP_062699005.1 | -
Nucleoside triphosphate pyrophosphorylase (itp) | H2O + ITP → H+ + IMP + Diphosphate | cytosol | 3.6.1.8 | WP_062697315.1 or WP_062702107.1 | -
5'-nucleotidase (IMP) | H2O + IMP → Inosine + Phosphate | cytosol | 3.1.3.5 | WP_062700542.1 or WP_062701316.1 | -
Purine-nucleoside phosphorylase (Inosine) | Inosine + Phosphate ⇌ Hypoxanthine + Alpha-D-Ribose 1-phosphate | cytosol | 2.4.2.15 | WP_062697431.1 or WP_062701445.1 | -
Hypoxanthine phosphoribosyltransferase (Hypoxanthine) | Hypoxanthine + 5-Phospho-alpha-D-ribose 1-diphosphate → IMP + Diphosphate | cytosol | 2.4.2.8 | WP_062696882.1 | -
Purine-nucleoside phosphorylase (Deoxyinosine) | Deoxyinosine + Phosphate ⇌ 2-Deoxy-D-ribose 1-phosphate + Hypoxanthine | cytosol | 2.4.2.4 | WP_062697431.1 or WP_062701445.1 | -
Deoxyuridine phosphorylase | Deoxyuridine + Phosphate ⇌ 2-Deoxy-D-ribose 1-phosphate + Uracil | cytosol | 2.4.2.4 | WP_062697431.1 or WP_062701445.1 | -
Purine-nucleoside phosphorylase (Deoxyadenosine) | Deoxyadenosine + Phosphate ⇌ 2-Deoxy-D-ribose 1-phosphate + Adenine | cytosol | 2.4.2.1 | WP_062697431.1 or WP_062701445.1 | -
Purine-nucleoside phosphorylase (Deoxyguanosine) | Deoxyguanosine + Phosphate ⇌ 2-Deoxy-D-ribose 1-phosphate + Guanine | cytosol | 2.4.2.4 | WP_062697431.1 or WP_062701445.1 | -
Guanine phosphoribosyltransferase | Guanine + 5-Phospho-alpha-D-ribose 1-diphosphate → GMP + Diphosphate | cytosol | 2.4.2.8 | WP_062696882.1 or WP_062698320.1 | -
Guanylate kinase (GMP:ATP) | ATP + GMP ⇌ ADP + GDP | cytosol | 2.7.4.8 | WP_062697754.1 | -
5'-nucleotidase (GMP) | GMP + H2O → Guanosine + Phosphate | cytosol | 3.1.3.5 | WP_062700542.1 or WP_062701316.1 or WP_062701318.1 | -
Purine-nucleoside phosphorylase (Guanosine) | Guanosine + Phosphate ⇌ Guanine + Alpha-D-Ribose 1-phosphate | cytosol | 2.4.2.15 | WP_062697431.1 or WP_062701445.1 | -
Purine-nucleoside phosphorylase (Adenosine) | Adenosine + Phosphate ⇌ Adenine + Alpha-D-Ribose 1-phosphate | cytosol | 2.4.2.1 | WP_062697431.1 or WP_062701445.1 | -
Adenine phosphoribosyltransferase | Adenine + 5-Phospho-alpha-D-ribose 1-diphosphate → AMP + Diphosphate | cytosol | 2.4.2.8 | WP_062696882.1 or WP_062698320.1 | -
Purine-nucleoside phosphorylase (Xanthosine) | Phosphate + Xanthosine ⇌ Alpha-D-Ribose 1-phosphate + Xanthine | cytosol | 2.4.2.1 | WP_062697431.1 or WP_062701445.1 | -
Xanthine phosphoribosyltransferase | 5-Phospho-alpha-D-ribose 1-diphosphate + Xanthine → Diphosphate + Xanthosine 5'-phosphate | cytosol | 2.4.2.8 | WP_062696882.1 | -
5'-nucleotidase (XMP) | H2O + Xanthosine 5'-phosphate → Phosphate + Xanthosine | cytosol | 3.1.3.5 | WP_062700542.1 or WP_062701316.1 or WP_062701318.1 | -
Uracil phosphoribosyltransferase | 5-Phospho-alpha-D-ribose 1-diphosphate + Uracil → Diphosphate + UMP | cytosol | 2.4.2.9 | WP_062697878.1 | -
5'-nucleotidase (UMP) | H2O + UMP → Phosphate + Uridine | cytosol | 3.1.3.5 | WP_062698636.1 or WP_062700542.1 or WP_062701316.1 or WP_062701318.1 | -
Uridine kinase  ATPUridine | ATP + Uridine → ADP + H+ + UMP | cytosol | 2.7.1.48 | WP_062700027.1 | -
UMP kinase | ATP + UMP ⇌ ADP + UDP | cytosol | 2.7.4.4 | WP_002979821.1 or WP_062699277.1 | -
Uridine kinase (GTP:Uridine) | GTP + Uridine → GDP + H+ + UMP | cytosol | 2.7.1.48 | WP_062700027.1 | -
Cytosine deaminase | Cytosine + H+ + H2O → Ammonium + Uracil | cytosol | 3.5.4.1 | WP_062698235.1 or WP_062703083.1 | -
Cytidylate kinase (CMP) | ATP + CMP ⇌ ADP + CDP | cytosol | 2.7.4.25 | WP_062699277.1 | -
Nucleoside-diphosphate kinase (ATP:CDP) | ATP + CDP ⇌ ADP + CTP | cytosol | 2.7.4.6 | DY225_RS01825 | -
Nucleoside-triphosphatase (CTP) | CTP + H2O → CDP + H+ + Phosphate | cytosol | 3.6.1.5 | WP_062699005.1 | -
Pyruvate kinase(4) | CDP + H+ + Phosphoenolpyruvate → CTP + Pyruvate | cytosol | 2.7.1.40 | WP_062702383.1 | -
Nucleoside triphosphate pyrophosphorylase (ctp) | CTP + H2O → CMP + H+ + Diphosphate | cytosol | 3.6.1.8 | WP_062702107.1 | -
Ribonucleoside triphosphate reductase  CTP | CTP + Reduced thioredoxin → DCTP + H2O + Oxidized thioredoxin | cytosol | 1.17.4.2 | WP_062696540.1 or WP_062696738.1 | -
Nucleoside-diphosphate kinase (ATP:dCDP) | ATP + DCDP ⇌ ADP + DCTP | cytosol | 2.7.4.6 | DY225_RS01825 | -
Nucleoside triphosphate pyrophosphorylase (dctp) | DCTP + H2O → DCMP + H+ + Diphosphate | cytosol | 3.6.1.65 | WP_062702107.1 | -
Cytidylate kinase (dCMP) | ATP + DCMP ⇌ ADP + DCDP | cytosol | 2.7.4.25 | WP_062699277.1 | -
5'-nucleotidase (dCMP) | DCMP + H2O → Deoxycytidine + Phosphate | cytosol | 3.1.3.89 | WP_062700542.1 or WP_062701318.1 | -
Deoxycytidine deaminase | Deoxycytidine + H+ + H2O → Deoxyuridine + Ammonium | cytosol | 3.5.4.5 | WP_062696726.1 | -
Deoxyuridine kinase (ATP:Deoxyuridine) | ATP + Deoxyuridine → ADP + DUMP + H+ | cytosol | 2.7.1.21 | WP_062700529.1 | -
5'-nucleotidase (dUMP) | DUMP + H2O → Deoxyuridine + Phosphate | cytosol | 3.1.3.89 | WP_062698636.1 or WP_062700542.1 or WP_062701318.1 | -
Thymidylate synthase | DUMP + 5,10-Methylenetetrahydrofolate → 7,8-Dihydrofolate + DTMP | cytosol | 2.1.1.45 | WP_062702974.1 | -
DTMP kinase | ATP + DTMP ⇌ ADP + DTDP | cytosol | 2.7.4.9 | - | -
Nucleoside-diphosphate kinase (ATP:dTDP) | ATP + DTDP ⇌ ADP + DTTP | cytosol | 2.7.4.6 | DY225_RS01825 | -
Nucleoside triphosphate pyrophosphorylase (dttp) | DTTP + H2O → DTMP + H+ + Diphosphate | cytosol | 3.6.1.19 | WP_062702107.1 | -
5'-nucleotidase (dTMP) | DTMP + H2O → Phosphate + Thymidine | cytosol | 3.1.3.89 | WP_062698636.1 or WP_062700542.1 or WP_062701318.1 | -
Thymidine kinase (ATP:thymidine) | ATP + Thymidine → ADP + DTMP + H+ | cytosol | 2.7.1.21 | WP_062700529.1 | -
Uridylate kinase (dUMP) | ATP + DUMP ⇌ ADP + DUDP | cytosol | 2.7.4.9 | WP_062699277.1 | -
Nucleoside-diphosphate kinase (ATP:dUDP) | ATP + DUDP ⇌ ADP + DUTP | cytosol | 2.7.4.6 | DY225_RS01825 | -
DUTP diphosphatase | DUTP + H2O → DUMP + H+ + Diphosphate | cytosol | 3.6.1.23 | WP_062702107.1 | -
Ribonucleoside-diphosphate reductase (CDP) | CDP + Reduced thioredoxin → DCDP + H2O + Oxidized thioredoxin | cytosol | 1.17.4.1 | WP_040995543.1 or WP_062701962.1 | -
GTP diphosphohydrolase | GTP + 2 H2O → GMP + 2 H+ + 2 Phosphate | cytosol | 3.6.1.5 | WP_062699225.1 | -
GTP amine hydrolysis (spontaneous) | GTP + H+ + H2O → Ammonium + XTP | cytosol | - | none (spontaneous) | -
Nucleoside triphosphate pyrophosphorylase (xtp) | H2O + XTP → H+ + Diphosphate + Xanthosine 5'-phosphate | cytosol | 3.6.1.66 | WP_062697315.1 | -
Nucleoside-diphosphate kinase (ATP:GDP) | ATP + GDP ⇌ ADP + GTP | cytosol | 2.7.4.6 | DY225_RS01825 | -
Nucleoside-diphosphate kinase (ATP:UDP) | ATP + UDP ⇌ ADP + UTP | cytosol | 2.7.4.6 | DY225_RS01825 | -
Nucleoside triphosphate pyrophosphorylase (utp) | H2O + UTP → H+ + Diphosphate + UMP | cytosol | 3.6.1.8 | WP_062702107.1 | -
Ribonucleoside triphosphate reductase  UTP | Reduced thioredoxin + UTP → DUTP + H2O + Oxidized thioredoxin | cytosol | 1.17.4.2 | WP_062696540.1 or WP_062696738.1 | -
Ribonucleoside-triphosphate reductase (UTP) (flavodoxin) | UTP + Flavodoxin (reduced) - obsolete → DUTP + H2O + Flavodoxin (oxidized) - obsolete | cytosol | - | - | -
Nicotinate-nucleotide adenylyltransferase | ATP + H+ + Nicotinate D-ribonucleotide ⇌ Deamino-NAD+ + Diphosphate | cytosol | 2.7.7.18 | WP_062700897.1 | -
5'-nucleotidase (CMP) | CMP + H2O → Cytidine + Phosphate | cytosol | 3.1.3.91 | WP_062700542.1 or WP_062701316.1 or WP_062701318.1 | -
Cytidine deaminase | Cytidine + H+ + H2O → Ammonium + Uridine | cytosol | 3.5.4.5 | WP_062696726.1 | -
ATP:cytidine 5'-phosphotransferase | ATP + Cytidine → ADP + CMP + H+ | cytosol | 2.7.1.48 | WP_062700027.1 | -
Cytidine kinase (GTP) | Cytidine + GTP → CMP + GDP + H+ | cytosol | 2.7.1.48 | WP_062700027.1 | -
5'-nucleotidase (AMP) | AMP + H2O → Adenosine + Phosphate | cytosol | 3.1.3.5 | WP_062700542.1 or WP_062701316.1 or WP_062701318.1 | -
Adenosine kinase | Adenosine + ATP → ADP + AMP + H+ | cytosol | 2.7.1.74 | WP_062696263.1 or WP_062696881.1 or WP_062703090.1 | -
Nucleoside-triphosphatase (GTP) | GTP + H2O → GDP + H+ + Phosphate | cytosol | 3.6.5.6 | WP_062699005.1 | -
Nucleoside triphosphate pyrophosphorylase (gtp) | GTP + H2O → GMP + H+ + Diphosphate | cytosol | 3.6.1.8 | WP_062696564.1 or WP_062702107.1 | -
Nucleoside triphosphate pyrophosphorylase (atp) | ATP + H2O → AMP + H+ + Diphosphate | cytosol | 3.6.1.8 | WP_062702107.1 | -
Pyruvate kinase(2) | H+ + Phosphoenolpyruvate + UDP → Pyruvate + UTP | cytosol | 2.7.1.40 | WP_062702383.1 | -
Pyruvate kinase(3) | GDP + H+ + Phosphoenolpyruvate → GTP + Pyruvate | cytosol | 2.7.1.40 | WP_062702383.1 | -
Ribonucleoside-diphosphate reductase (ADP) | ADP + Reduced thioredoxin → DADP + H2O + Oxidized thioredoxin | cytosol | 1.17.4.1 | WP_040995543.1 or WP_062701962.1 | -
Deoxyadenylate kinase | ATP + DAMP ⇌ ADP + DADP | cytosol | 2.7.4.3 | WP_062696731.1 or WP_062696881.1 | -
Nucleoside-diphosphate kinase (ATP:dADP) | ATP + DADP ⇌ ADP + DATP | cytosol | 2.7.4.6 | DY225_RS01825 | -
Nucleoside triphosphate pyrophosphorylase (datp) | DATP + H2O → DAMP + H+ + Diphosphate | cytosol | 3.6.1.19 | WP_062702107.1 | -
5'-nucleotidase (dAMP) | DAMP + H2O → Deoxyadenosine + Phosphate | cytosol | 3.1.3.89 | WP_062700542.1 or WP_062701318.1 | -
Ribonucleoside-diphosphate reductase (GDP) | GDP + Reduced thioredoxin → DGDP + H2O + Oxidized thioredoxin | cytosol | 1.17.4.1 | WP_040995543.1 or WP_062701962.1 | -
Deoxyguanylate kinase (dGMP:ATP) | ATP + DGMP ⇌ ADP + DGDP | cytosol | 2.7.4.8 | WP_062697754.1 | -
Nucleoside-diphosphate kinase (ATP:dGDP) | ATP + DGDP ⇌ ADP + DGTP | cytosol | 2.7.4.6 | DY225_RS01825 | -
Nucleoside triphosphate pyrophosphorylase (dgtp) | DGTP + H2O → DGMP + H+ + Diphosphate | cytosol | 3.6.1.19 | WP_062696564.1 or WP_062702107.1 | -
5'-nucleotidase (dGMP) | DGMP + H2O → Deoxyguanosine + Phosphate | cytosol | 3.1.3.89 | WP_062700542.1 or WP_062701318.1 | -
Nucleoside triphosphate tripolyhydrolase | DGTP + H2O → Deoxyguanosine + Inorganic triphosphate | cytosol | 3.1.5.1 | WP_062696188.1 | -
Ribonucleoside-diphosphate reductase (UDP) | Reduced thioredoxin + UDP → DUDP + H2O + Oxidized thioredoxin | cytosol | 1.17.4.1 | WP_040995543.1 or WP_062701962.1 | -
Ribonucleoside triphosphate reductase  ATP | ATP + Reduced thioredoxin → DATP + H2O + Oxidized thioredoxin | cytosol | 1.17.4.2 | WP_062696540.1 or WP_062696738.1 | -
Ribonucleoside triphosphate reductase  GTP | GTP + Reduced thioredoxin → DGTP + H2O + Oxidized thioredoxin | cytosol | 1.17.4.2 | WP_062696540.1 or WP_062696738.1 | -

Subsystem: Nucleotide Salvage Pathway